Organism: Humulus lupulus
Source: HopCyc enzyme list, placed on PMN pathways by enzyme name (computationally predicted pathway/genome database)

Steps:
1. (2E,6E)-farnesyl diphosphate => (-)-β-elemene + diphosphate (EC 4.2.3)
   no enzyme is linked to this step in the database
2. (2E,6E)-farnesyl diphosphate => α-humulene + diphosphate (EC 4.2.3.104)
   enzyme: alpha-humulene synthase, encoded by 001815F.G16, 000525F.G9, 001815F.G20, 000238F.G33, 001011F.G29, 000525F.G12, 001815F.G17, 000525F.G14, 000525F.G16, 001011F.G31
3. (2E,6E)-farnesyl diphosphate => (-)-β-caryophyllene + diphosphate (EC 4.2.3.57)
   enzyme: alpha-humulene synthase, encoded by 001815F.G16, 000525F.G9, 001815F.G20, 000238F.G33, 001011F.G29, 000525F.G12, 001815F.G17, 000525F.G14, 000525F.G16, 001011F.G31
   follows step 1

Genes (10): 001815F.G16, 000525F.G9, 001815F.G20, 000238F.G33, 001011F.G29, 000525F.G12, 001815F.G17, 000525F.G14, 000525F.G16, 001011F.G31

Pathway name: β-caryophyllene biosynthesis

Identifier: PWY-6275
Pathway class: Sesquiterpenoid Biosynthesis
Linked pathways: (2E,6E)-farnesyl diphosphate -> trans, trans-farnesyl diphosphate biosynthesis
Evidence in the reference record: experimental
References: PMID 18574142

Summary (from the reference record of this pathway):
beta-caryophyllene is bicyclic sesquiterpenoid found in the essential oils of Cannabis sativa, Clove and rosemary. The beta-caryophyllene is the first dietary cannabinoid approved by FDA. It selectively binds to the cannabinoid receptor type 1 (CB1) and (CB2). It is used in the treatment regimens of inflamation, pain, osteoporosis and atheroscelerosis [PMID 18574142]. (E)-BCP is identified as a functional nonpsychoactive CB2 receptor ligand in foodstuff and as a macrocyclic antiinflammatory cannabinoid in Cannabis [PMID 18574142]. As a component of clove oil extracted from syzigium, used in herbal medicine to treat pain, it is shown to posses aneasthetic activity [PMID 11482764]. Since it is extensively used as a fragrance chemical in food and cosmetics, its allergen potential was evaluated and shown that it rapidly oxidizes upon exposure to air and the caryophyllene oxide can be a mild skin allergen [PMID 16226832]. The enzyme that catalyzes the cyclization of FPP to form beta-caryophyllene has been characterized from a number of plant species included maize where it has been shown that this trait was lost and regained during cycles of domestication [PMID 18296628].
